Pathway: Chlorocyclohexane and chlorobenzene degradation - Thermocrinis ruber
KEGG pathway trd00361
Organism: Thermocrinis ruber (Prokaryotes > Bacteria > Aquificota > Thermocrinis)
The steps and any description are KEGG's general ones. This genome's genes are matched to them by orthology.
Class: Metabolism > Xenobiotics biodegradation and metabolism

Reactions
  2,5-Dichloro-carboxymethylenebut-2-en-4-olide => 2,5-Dichloro-4-oxohex-2-enedioate. 2,5-Dichloro-carboxymethylenebut-2-en-4-olide + H2O <=> 2,5-Dichloro-4-oxohex-2-enedioate (R06835, EC 3.1.1.45). Catalysed by carboxymethylenebutenolidase: THERU_00400.
  cis-2-Chloro-4-carboxymethylenebut-2-en-1,4-olide => 2-Chloromaleylacetate. cis-2-Chloro-4-carboxymethylenebut-2-en-1,4-olide + H2O <=> 2-Chloromaleylacetate (R05511, EC 3.1.1.45). Catalysed by carboxymethylenebutenolidase: THERU_00400.
  trans-4-Carboxymethylenebut-2-en-4-olide => 2-Maleylacetate. trans-4-Carboxymethylenebut-2-en-4-olide + H2O <=> 2-Maleylacetate (R06838, EC 3.1.1.45). Catalysed by carboxymethylenebutenolidase: THERU_00400.
  cis-4-Carboxymethylenebut-2-en-4-olide => 2-Maleylacetate. cis-4-Carboxymethylenebut-2-en-4-olide + H2O <=> 2-Maleylacetate (R03893, EC 3.1.1.45). Catalysed by carboxymethylenebutenolidase: THERU_00400.
  Protoanemonin => cis-Acetylacrylate. Protoanemonin + H2O <=> cis-Acetylacrylate (R05510, EC 3.1.1.45). Catalysed by carboxymethylenebutenolidase: THERU_00400.
  2,3,5-Trichlorodienelactone => 2,3,5-Trichloromaleylacetate. 2,3,5-Trichlorodienelactone + H2O <=> 2,3,5-Trichloromaleylacetate (R09136, EC 3.1.1.45). Catalysed by carboxymethylenebutenolidase: THERU_00400.
